# DNA replication - Streptococcus lingualis
KEGG pathway slin03030
Organism: Streptococcus lingualis (Prokaryotes > Bacteria > Bacilli > Streptococcus)
The steps and any description are KEGG's general ones. This genome's genes are matched to them by orthology.
Only part of this genome's gene assignments is listed here.
Class: Genetic Information Processing > Replication and repair

A complex network of interacting proteins and enzymes is required for DNA replication. Generally, DNA replication follows a multistep enzymatic pathway. At the DNA replication fork, a DNA helicase (DnaB or MCM complex) precedes the DNA synthetic machinery and unwinds the duplex parental DNA in cooperation with the SSB or RPA. On the leading strand, replication occurs continuously in a 5 to 3 direction, whereas on the lagging strand, DNA replication occurs discontinuously by synthesis and joining of short Okazaki fragments. In prokaryotes, the leading strand replication apparatus consists of a DNA polymerase (pol III core), a sliding clamp (beta), and a clamp loader (gamma delta complex). The DNA primase (DnaG) is needed to form RNA primers. Normally, during replication of the lagging-strand DNA template, an RNA primer is removed either by an RNase H or by the 5 to 3 exonuclease activity of DNA pol I, and the DNA ligase joins the Okazaki fragments. In eukaryotes, three DNA polymerases (alpha, delta, and epsilon) have been identified. DNA primase forms a permanent complex with DNA polymerase alpha. PCNA and RFC function as a clamp and a clamp loader. FEN 1 and RNase H1 remove the RNA from the Okazaki fragments and DNA ligase I joins the DNA.

## Genes
* ligA (SM123_06570): DNA ligase (NAD+) [K01972; EC 6.5.1.2]
* dnaB (SM123_01010): replicative DNA helicase [K02314; EC 5.6.2.3]
* dnaG (SM123_06975): DNA primase [K02316; EC 2.7.7.101]
* polA (SM123_00195): DNA polymerase I [K02335; EC 2.7.7.7]
* dnaN (SM123_00840): DNA polymerase III subunit beta [K02338; EC 2.7.7.7]
* holA (SM123_07315): DNA polymerase III subunit delta [K02340; EC 2.7.7.7]
* SM123_02005: 3'-5' exonuclease [K02342; EC 2.7.7.7]
* dnaX (SM123_04460): DNA polymerase III subunit gamma/tau [K02343; EC 2.7.7.7]
